Coenzyme F0 biosynthesis in Streptomyces nodosus

Class: Cofactor biosynthesis. Proteins placed by automatic annotation (unreviewed entries).

Member: 5-amino-6-(D-ribitylamino)uracil--L-tyrosine 4-hydroxyphenyl transferase (EC 2.5.1.147); 7,8-didemethyl-8-hydroxy-5-deazariboflavin synthase (EC 4.3.1.32). Genes: fbiC (SNOD_14845, A0A0B5DMJ5)
  5-amino-6-(D-ribitylamino)uracil + L-tyrosine + S-adenosyl-L-methionine = 5-amino-5-(4-hydroxybenzyl)-6-(D-ribitylimino)-5,6-dihydrouracil + 2-iminoacetate + 5'-deoxyadenosine + L-methionine + H(+) [RHEA:55200]
  5-amino-5-(4-hydroxybenzyl)-6-(D-ribitylimino)-5,6-dihydrouracil + S-adenosyl-L-methionine = 7,8-didemethyl-8-hydroxy-5-deazariboflavin + 5'-deoxyadenosine + L-methionine + NH4(+) + H(+) [RHEA:55204]
